Pathway: Fatty acid degradation - Arachidicoccus terrestris
KEGG pathway atee00071
Organism: Arachidicoccus terrestris (Prokaryotes > Bacteria > Bacteroidota > Arachidicoccus)
Genes are placed on KEGG's reference pathway by orthology. The organism may not use every step.
Class: Metabolism > Lipid metabolism

[Reactions]
* trans-Hexadec-2-enoyl-CoA <=> (S)-3-Hydroxyhexadecanoyl-CoA. (S)-3-Hydroxyhexadecanoyl-CoA <=> trans-Hexadec-2-enoyl-CoA + H2O (R04738, EC 4.2.1.17). Catalysed by 3-hydroxyacyl-CoA dehydrogenase / enoyl-CoA hydratase / 3-hydroxybutyryl-CoA epimerase: K9M52_06435.
* (S)-3-Hydroxyhexadecanoyl-CoA <=> 3-Oxopalmitoyl-CoA. (S)-3-Hydroxyhexadecanoyl-CoA + NAD+ <=> 3-Oxopalmitoyl-CoA + NADH + H+ (R04737, EC 1.1.1.35). Catalysed by 3-hydroxyacyl-CoA dehydrogenase / enoyl-CoA hydratase / 3-hydroxybutyryl-CoA epimerase: K9M52_06435.
* trans-Tetradec-2-enoyl-CoA <=> (S)-3-Hydroxytetradecanoyl-CoA. (S)-3-Hydroxytetradecanoyl-CoA <=> trans-Tetradec-2-enoyl-CoA + H2O (R04740, EC 4.2.1.17). Catalysed by 3-hydroxyacyl-CoA dehydrogenase / enoyl-CoA hydratase / 3-hydroxybutyryl-CoA epimerase: K9M52_06435.
* (S)-3-Hydroxytetradecanoyl-CoA <=> 3-Oxotetradecanoyl-CoA. (S)-3-Hydroxytetradecanoyl-CoA + NAD+ <=> 3-Oxotetradecanoyl-CoA + NADH (R04739, EC 1.1.1.35). Catalysed by 3-hydroxyacyl-CoA dehydrogenase / enoyl-CoA hydratase / 3-hydroxybutyryl-CoA epimerase: K9M52_06435.
* 2-trans-Dodecenoyl-CoA <=> (S)-3-Hydroxydodecanoyl-CoA. (S)-3-Hydroxydodecanoyl-CoA <=> 2-trans-Dodecenoyl-CoA + H2O (R04170, EC 4.2.1.17). Catalysed by 3-hydroxyacyl-CoA dehydrogenase / enoyl-CoA hydratase / 3-hydroxybutyryl-CoA epimerase: K9M52_06435.
* (S)-3-Hydroxydodecanoyl-CoA <=> 3-Oxododecanoyl-CoA. (S)-3-Hydroxydodecanoyl-CoA + NAD+ <=> 3-Oxododecanoyl-CoA + NADH + H+ (R04741, EC 1.1.1.35). Catalysed by 3-hydroxyacyl-CoA dehydrogenase / enoyl-CoA hydratase / 3-hydroxybutyryl-CoA epimerase: K9M52_06435.
* trans-Dec-2-enoyl-CoA <=> (S)-Hydroxydecanoyl-CoA. (S)-Hydroxydecanoyl-CoA <=> trans-Dec-2-enoyl-CoA + H2O (R04744, EC 4.2.1.17). Catalysed by 3-hydroxyacyl-CoA dehydrogenase / enoyl-CoA hydratase / 3-hydroxybutyryl-CoA epimerase: K9M52_06435.
* trans-Oct-2-enoyl-CoA <=> (S)-3-Hydroxyoctanoyl-CoA. (S)-3-Hydroxyoctanoyl-CoA <=> trans-Oct-2-enoyl-CoA + H2O (R04746, EC 4.2.1.17). Catalysed by 3-hydroxyacyl-CoA dehydrogenase / enoyl-CoA hydratase / 3-hydroxybutyryl-CoA epimerase: K9M52_06435.
* (S)-3-Hydroxyoctanoyl-CoA <=> 3-Oxooctanoyl-CoA. (S)-3-Hydroxyoctanoyl-CoA + NAD+ <=> 3-Oxooctanoyl-CoA + NADH + H+ (R04745, EC 1.1.1.35). Catalysed by 3-hydroxyacyl-CoA dehydrogenase / enoyl-CoA hydratase / 3-hydroxybutyryl-CoA epimerase: K9M52_06435.
* trans-Hex-2-enoyl-CoA <=> (S)-Hydroxyhexanoyl-CoA. (S)-Hydroxyhexanoyl-CoA <=> trans-Hex-2-enoyl-CoA + H2O (R04749, EC 4.2.1.17). Catalysed by 3-hydroxyacyl-CoA dehydrogenase / enoyl-CoA hydratase / 3-hydroxybutyryl-CoA epimerase: K9M52_06435.
* (S)-Hydroxyhexanoyl-CoA <=> 3-Oxohexanoyl-CoA. (S)-Hydroxyhexanoyl-CoA + NAD+ <=> 3-Oxohexanoyl-CoA + NADH + H+ (R04748, EC 1.1.1.35). Catalysed by 3-hydroxyacyl-CoA dehydrogenase / enoyl-CoA hydratase / 3-hydroxybutyryl-CoA epimerase: K9M52_06435.
* 3-Oxohexanoyl-CoA <=> Butanoyl-CoA + Acetyl-CoA. Acetyl-CoA + Butanoyl-CoA <=> CoA + 3-Oxohexanoyl-CoA (R01177, EC 2.3.1.9). Catalysed by acetyl-CoA C-acetyltransferase: K9M52_01810.
* Crotonoyl-CoA <=> (S)-3-Hydroxybutanoyl-CoA. (S)-3-Hydroxybutanoyl-CoA <=> Crotonoyl-CoA + H2O (R03026, EC 4.2.1.17). Catalysed by 3-hydroxyacyl-CoA dehydrogenase / enoyl-CoA hydratase / 3-hydroxybutyryl-CoA epimerase: K9M52_06435.
* (S)-3-Hydroxybutanoyl-CoA <=> Acetoacetyl-CoA. (S)-3-Hydroxybutanoyl-CoA + NAD+ <=> Acetoacetyl-CoA + NADH + H+ (R01975, EC 1.1.1.35). Catalysed by 3-hydroxyacyl-CoA dehydrogenase / enoyl-CoA hydratase / 3-hydroxybutyryl-CoA epimerase: K9M52_06435.
* Acetoacetyl-CoA <=> Acetyl-CoA. 2 Acetyl-CoA <=> CoA + Acetoacetyl-CoA (R00238, EC 2.3.1.9). Catalysed by acetyl-CoA C-acetyltransferase: K9M52_01810.
* Hexadecanoic acid <=> Palmitoyl-CoA. ATP + Hexadecanoic acid + CoA <=> AMP + Palmitoyl-CoA + Diphosphate (R01280, EC 6.2.1.3). Catalysed by long-chain-fatty-acid---CoA ligase: K9M52_09290.
* (S)-3-Hydroxybutanoyl-CoA <=> (R)-3-Hydroxybutanoyl-CoA (R03276, EC 5.1.2.3). Catalysed by 3-hydroxyacyl-CoA dehydrogenase / enoyl-CoA hydratase / 3-hydroxybutyryl-CoA epimerase: K9M52_06435.

[Modules complete in this genome]
* beta-Oxidation, acyl-CoA synthesis (M00086)
